Organism: Halodesulfurarchaeum formicicum HTSR1, genome GCF_001767315.1 (Euryarchaeota); 5 of 9 orthologous groups of one pathway present.

- FolE2, GTP cyclohydrolase II (COG1469; EC 3.5.4.16): HTSR_RS08945 (WP_070365645.1, 310 aa)
  GTP + H2O = 7,8-dihydroneopterin 3'-triphosphate + formate + H(+)
- NIF3, GTP cyclohydrolase II (COG0327; EC 3.5.4.16): HTSR_RS02030 (WP_070364373.1, 255 aa)
  GTP + H2O = 7,8-dihydroneopterin 3'-triphosphate + formate + H(+)
- FolP, Dihydropteroate synthase (COG0294; EC 2.5.1.15): HTSR_RS08590 (WP_070365578.1, 803 aa)
  (7,8-dihydropterin-6-yl)methyl diphosphate + 4-aminobenzoate = 7,8-dihydropteroate + diphosphate
- FolC, Folylpolyglutamate synthase/Dihydrofolate synthase (COG0285; EC 6.3.2.12;EC 6.3.2.17): HTSR_RS08590 (WP_070365578.1, 803 aa)
  7,8-dihydropteroate + L-glutamate + ATP = 7,8-dihydrofolate + ADP + phosphate + H(+); (6S)-5,6,7,8-tetrahydrofolyl-(gamma-L-Glu)(n) + L-glutamate + ATP = (6S)-5,6,7,8-tetrahydrofolyl-(gamma-L-Glu)(n+1) + ADP + phosphate + H(+)
- FolA, Dihydrofolate reductase (COG0262; EC 1.5.1.3): HTSR_RS00150 (WP_070364028.1, 161 aa)
  (6S)-5,6,7,8-tetrahydrofolate + NADP(+) = 7,8-dihydrofolate + NADPH + H(+)
Not found in this genome: FolE (COG0302), PhoA (COG1785), FolB (COG1539), FolK (COG0801)

Pathway or system: Folate biosynthesis.
